Phosphatidylinositol phosphate biosynthesis in Corynebacterium phocae

Class: Phospholipid metabolism. Proteins placed by automatic annotation (unreviewed entries).

Member. Genes: CPHO_05400 (A0A1L7D2R0)
  a CDP-1,2-diacyl-sn-glycerol + 1D-myo-inositol 3-phosphate = a 1,2-diacyl-sn-glycero-3-phospho-(1D-myo-inositol-3-phosphate) + CMP + H(+) [RHEA:60504]
  1,2-di-(9Z-octadecenoyl)-sn-glycero-3-cytidine-5'-diphosphate + 1D-myo-inositol 3-phosphate = 1,2-di-(9Z-octadecenoyl)-sn-glycero-3-phospho-(1D-myo-inositol-3-phosphate) + CMP + H(+) [RHEA:61216]
